L-serine biosynthesis in Neotoma lepida

Class: Amino-acid biosynthesis. Proteins placed by automatic annotation (unreviewed entries).

Sub-pathway: L-serine from 3-phospho-D-glycerate
Step 2 of 3: phosphoserine transaminase (EC 2.6.1.52). Genes: A6R68_23193 (A0A1A6HWH7)
  O-phospho-L-serine + 2-oxoglutarate = 3-phosphooxypyruvate + L-glutamate [RHEA:14329]
Step 3 of 3: phosphoserine phosphatase (EC 3.1.3.3). Genes: A6R68_03014 (A0A1A6GSX5)
  O-phospho-D-serine + H2O = D-serine + phosphate [RHEA:24873]
  O-phospho-L-serine + H2O = L-serine + phosphate [RHEA:21208]
